Betaine biosynthesis via choline pathway in Ancylobacter pratisalsi

Class: Amine and polyamine biosynthesis. Proteins placed by automatic annotation (unreviewed entries).

Sub-pathway: betaine aldehyde from choline (cytochrome c reductase route)
Step 1 of 1: choline dehydrogenase (EC 1.1.99.1). Genes: betA (G3A50_06280, A0A6P1YJM9)
  choline + A = betaine aldehyde + AH2 [RHEA:17433]

Sub-pathway: betaine from betaine aldehyde
Step 1 of 1: betaine-aldehyde dehydrogenase (EC 1.2.1.8). Genes: betB (G3A50_06285, A0A6P1YMA5)
  betaine aldehyde + NAD(+) + H2O = glycine betaine + NADH + 2 H(+) [RHEA:15305]
  betaine aldehyde + NADP(+) + H2O = glycine betaine + NADPH + 2 H(+) [RHEA:30067]
